# Galactose metabolism - Saccharomyces paradoxus
KEGG pathway spao00052
Organism: Saccharomyces paradoxus (Eukaryotes > Fungi > Ascomycetes > Saccharomycetes)
Genes are placed on KEGG's reference pathway by orthology. The organism may not use every step.
Class: Metabolism > Carbohydrate metabolism

Galactose degradation, Leloir pathway, galactose => alpha-D-glucose-1P (module M00632, complete in this genome)
(1) D-Galactose <=> alpha-D-Galactose (R10619, EC 5.1.3.3). Catalysed by aldose 1-epimerase: SPAR_B01230.
(2) alpha-D-Galactose => alpha-D-Galactose 1-phosphate. ATP + alpha-D-Galactose <=> ADP + alpha-D-Galactose 1-phosphate (R01092, EC 2.7.1.6). Catalysed by galactokinase: SPAR_B01240, SPAR_D02310.
(3) alpha-D-Galactose 1-phosphate + UDP-glucose <=> UDP-alpha-D-galactose + D-Glucose 1-phosphate. UDP-glucose + alpha-D-Galactose 1-phosphate <=> D-Glucose 1-phosphate + UDP-alpha-D-galactose (R00955, EC 2.7.7.12). Catalysed by UDPglucose--hexose-1-phosphate uridylyltransferase: SPAR_B01220.
(4) UDP-alpha-D-galactose <=> UDP-glucose. UDP-glucose <=> UDP-alpha-D-galactose (R00291, EC 5.1.3.2). Catalysed by UDP-glucose 4-epimerase: SPAR_B01230.

Further reactions
- D-Tagatose 6-phosphate <=> D-Tagatose 1,6-bisphosphate. D-Tagatose 6-phosphate + ATP <=> D-Tagatose 1,6-bisphosphate + ADP (R03236, EC 2.7.1.11). Catalysed by 6-phosphofructokinase 1: SPAR_G04500, SPAR_M03210.
- D-Tagatose 6-phosphate <=> D-Tagatose 1,6-bisphosphate. CTP + D-Tagatose 6-phosphate <=> CDP + D-Tagatose 1,6-bisphosphate (R03237, EC 2.7.1.11). Catalysed by 6-phosphofructokinase 1: SPAR_G04500, SPAR_M03210.
- D-Tagatose 6-phosphate <=> D-Tagatose 1,6-bisphosphate. UTP + D-Tagatose 6-phosphate <=> UDP + D-Tagatose 1,6-bisphosphate (R03238, EC 2.7.1.11). Catalysed by 6-phosphofructokinase 1: SPAR_G04500, SPAR_M03210.
- D-Tagatose 6-phosphate <=> D-Tagatose 1,6-bisphosphate. ITP + D-Tagatose 6-phosphate <=> IDP + D-Tagatose 1,6-bisphosphate (R03239, EC 2.7.1.11). Catalysed by 6-phosphofructokinase 1: SPAR_G04500, SPAR_M03210.
- alpha-D-Glucose <=> alpha-D-Glucose 6-phosphate. ATP + alpha-D-Glucose <=> ADP + alpha-D-Glucose 6-phosphate (R01786, EC 2.7.1.1). Catalysed by hexokinase: SPAR_C00260, SPAR_D06900, SPAR_F01140, SPAR_G00080, SPAR_L04490.
- Sucrose => D-Glucose + D-Fructose. Sucrose + H2O <=> D-Fructose + D-Glucose (R00801, EC 3.2.1.10, 3.2.1.26). Catalysed by oligo-1,6-glucosidase: SPAR_G04930, SPAR_G04960, SPAR_G05020, SPAR_I00030, SPAR_J00030, SPAR_J00080, SPAR_O00030; beta-fructofuranosidase: SPAR_I00080.
- Raffinose => Melibiose. Raffinose + H2O <=> Melibiose + D-Fructose (R02410, EC 3.2.1.26). Catalysed by beta-fructofuranosidase: SPAR_I00080.
- Stachyose => D-Gal alpha 1->6D-Gal alpha 1->6D-Glucose. Stachyose + H2O <=> D-Gal alpha 1->6D-Gal alpha 1->6D-Glucose + D-Fructose (R03635, EC 3.2.1.26). Catalysed by beta-fructofuranosidase: SPAR_I00080.
- D-Glucose 1-phosphate <=> UDP-glucose. UTP + D-Glucose 1-phosphate <=> Diphosphate + UDP-glucose (R00289, EC 2.7.7.9). Catalysed by UTP--glucose-1-phosphate uridylyltransferase: SPAR_H00300, SPAR_K01740.
- D-Glucose 1-phosphate <=> alpha-D-Glucose 6-phosphate (R00959, EC 5.4.2.2). Catalysed by phosphoglucomutase: SPAR_K00890, SPAR_M02210, SPAR_M03930.

Modules complete in this genome
- Galactose degradation, Leloir pathway, galactose => alpha-D-glucose-1P (M00632)
- UDP-Gal biosynthesis, Gal => UDP-Gal (M00554)
